Glycolysis in Thermococcus nautili

Class: Carbohydrate degradation. Proteins placed by automatic annotation (unreviewed entries).

Sub-pathway: D-glyceraldehyde 3-phosphate and glycerone phosphate from D-glucose
Step 2 of 4: glucose-6-phosphate isomerase (EC 5.3.1.9). Genes: BD01_0150 (W8NZC1)
  alpha-D-glucose 6-phosphate = beta-D-fructose 6-phosphate [RHEA:11816]

Sub-pathway: D-glyceraldehyde 3-phosphate from glycerone phosphate
Step 1 of 1: triose-phosphate isomerase (EC 5.3.1.1). Genes: tpiA (BD01_1836, W8NVX6)
  D-glyceraldehyde 3-phosphate = dihydroxyacetone phosphate [RHEA:18585]

Sub-pathway: pyruvate from D-glyceraldehyde 3-phosphate
Step 1 of 5: glyceraldehyde-3-phosphate dehydrogenase (phosphorylating) (EC 1.2.1.12); glyceraldehyde-3-phosphate dehydrogenase (NAD(P)(+)) (phosphorylating) (EC 1.2.1.59). Genes: gap (BD01_0756, W8NT05)
  D-glyceraldehyde 3-phosphate + phosphate + NAD(+) = (2R)-3-phospho-glyceroyl phosphate + NADH + H(+) [RHEA:10300]
  D-glyceraldehyde 3-phosphate + phosphate + NADP(+) = (2R)-3-phospho-glyceroyl phosphate + NADPH + H(+) [RHEA:10296]
Step 2 of 5: phosphoglycerate kinase (EC 2.7.2.3). Genes: pgk (BD01_1068, W8P5E7)
  (2R)-3-phosphoglycerate + ATP = (2R)-3-phospho-glyceroyl phosphate + ADP [RHEA:14801]
Step 3 of 5: phosphoglycerate mutase (2,3-diphosphoglycerate-dependent) (EC 5.4.2.11); phosphoglycerate mutase (2,3-diphosphoglycerate-independent) (EC 5.4.2.12). Genes: apgM (BD01_0264, W8NZK6)
  (2R)-2-phosphoglycerate = (2R)-3-phosphoglycerate [RHEA:15901]
Step 4 of 5: phosphopyruvate hydratase (EC 4.2.1.11). Genes: eno (BD01_1864, W8P3U6)
  (2R)-2-phosphoglycerate = phosphoenolpyruvate + H2O [RHEA:10164]
Step 5 of 5: pyruvate kinase (EC 2.7.1.40). Genes: BD01_0552 (W8NST4)
  pyruvate + ATP = phosphoenolpyruvate + ADP + H(+) [RHEA:18157]

Not placed at a step:
Member: ADP-specific glucose/glucosamine kinase (EC 2.7.1.147). Genes: glkA (BD01_0151, W8NRR5)
  D-glucose + ADP = D-glucose 6-phosphate + AMP + H(+) [RHEA:11460]
  D-glucosamine + ADP = D-glucosamine 6-phosphate + AMP + H(+) [RHEA:62084]
Member: ADP-specific phosphofructokinase (EC 2.7.1.146). Genes: pfkC (BD01_1045, W8NU39)
  beta-D-fructose 6-phosphate + ADP = beta-D-fructose 1,6-bisphosphate + AMP + H(+) [RHEA:20105]
Other members. Genes: BD01_2196 (W8NWW8)
